Redox homeostasis > glutathione-based redox regulation > glutathione S-transferase activities > class phi glutathione S-transferase
Asparagus officinalis, MapMan bin assignment (PLAZA 5.0)

Identifier: 10.3.3.4
Parent bin: Redox homeostasis > glutathione-based redox regulation > glutathione S-transferase activities

Genes assigned to this bin (9):
- evm.TU.AsparagusV1_01.1115.V1.1
- evm.TU.AsparagusV1_01.1118.V1.1
- evm.TU.AsparagusV1_04.2359.V1.1
- evm.TU.AsparagusV1_07.2398.V1.1
- evm.TU.AsparagusV1_10.232.V1.1
- evm.TU.AsparagusV1_10.233.V1.1
- evm.TU.AsparagusV1_Unassigned.147.V1.1
- evm.TU.AsparagusV1_Unassigned.148.V1.1
- evm.TU.AsparagusV1_Unassigned.155.V1.1
